Fatty Acid Degradation in Halalkalibacillus halophilus DSM 18494
Subsystem of EMBL GEMs Halalkalibacillus halophilus DSM 18494, a genome-scale metabolic model of Halalkalibacillus halophilus DSM 18494. It holds 3 reactions and 8 genes.
The model file names no subsystems; reactions are grouped by the subsystem or pathway that their identifiers have in BiGG, VMH, KEGG or MetaCyc, so a group may be only a fragment of its pathway.

- Crotonoyl-CoA + H+ + NADH → Butanoyl-CoA + NAD+ in the cytosol. Acyl-CoA dehydrogenase (butanoyl-CoA) (EC 1.3.99.2), encoded by WP_027963299.1 or WP_027964322.1 or WP_027965178.1 or WP_027965179.1 or WP_084500719.1.
- H+ + Trans-Hex-2-enoyl-CoA + NADH → Hexanoyl-CoA (n-C6:0CoA) + NAD+ in the cytosol. Acyl-CoA dehydrogenase (hexanoyl-CoA) (EC 1.3.1.44), encoded by WP_027965178.1 or WP_027965179.1 or WP_084500719.1.
- ATP + CoA + Tetradecanoate (n-C14:0) → AMP + Diphosphate + Tetradecanoyl-CoA (n-C14:0CoA) in the cytosol. Fatty acid  CoA ligase  tetradecanoate, encoded by WP_027963300.1 or WP_027963868.1 or WP_027964644.1.

Genes: WP_027963299.1, WP_027964322.1, WP_027965178.1, WP_027965179.1, WP_084500719.1, WP_027963300.1, WP_027963868.1, WP_027964644.1